Organism: Neomoorella glycerini. Proteins placed by automatic annotation (unreviewed entries).

Member: pyridoxal 5'-phosphate synthase (glutamine hydrolyzing) (EC 4.3.3.6). Genes: pdxS (MGLY_12900, A0A6I5ZR30)
  aldehydo-D-ribose 5-phosphate + D-glyceraldehyde 3-phosphate + L-glutamine = pyridoxal 5'-phosphate + L-glutamate + phosphate + 3 H2O + H(+) [RHEA:31507]
Member: pyridoxal 5'-phosphate synthase (glutamine hydrolyzing) (EC 4.3.3.6); glutaminase (EC 3.5.1.2). Genes: pdxT (MGLY_12910, A0A6I5ZPP5)
  aldehydo-D-ribose 5-phosphate + D-glyceraldehyde 3-phosphate + L-glutamine = pyridoxal 5'-phosphate + L-glutamate + phosphate + 3 H2O + H(+) [RHEA:31507]
  L-glutamine + H2O = L-glutamate + NH4(+) [RHEA:15889]

Pathway: pyridoxal 5'-phosphate biosynthesis (cofactor biosynthesis) in Neomoorella glycerini.
